Organism: Sulfurospirillum barnesii SES-3. Proteins placed by automatic annotation (unreviewed entries).

Member: lipid IVA 3-deoxy-D-manno-octulosonic acid transferase (EC 2.4.99.12). Genes: Sulba_1719 (I3XYI3)
  lipid IVA (E. coli) + CMP-3-deoxy-beta-D-manno-octulosonate = alpha-Kdo-(2->6)-lipid IVA (E. coli) + CMP + H(+) [RHEA:28066]

Pathway: LPS core biosynthesis (bacterial outer membrane biogenesis) in Sulfurospirillum barnesii SES-3.
